Menaquinone biosynthesis in Histidinibacterium lentulum

Class: Quinol/quinone metabolism. Proteins placed by automatic annotation (unreviewed entries).

Sub-pathway: menaquinol from 1,4-dihydroxy-2-naphthoate
Step 2 of 2: demethylmenaquinone methyltransferase (EC 2.1.1.163); 2-methoxy-6-polyprenyl-1,4-benzoquinol methylase (EC 2.1.1.201). Genes: ubiE (EAT49_12295, A0A3N2R1D3)
  a 2-demethylmenaquinol + S-adenosyl-L-methionine = a menaquinol + S-adenosyl-L-homocysteine + H(+) [RHEA:42640]
  a 2-methoxy-6-(all-trans-polyprenyl)benzene-1,4-diol + S-adenosyl-L-methionine = a 5-methoxy-2-methyl-3-(all-trans-polyprenyl)benzene-1,4-diol + S-adenosyl-L-homocysteine + H(+) [RHEA:28286]
